AGORA2 Blautia luti ERR1022379: Fructose and mannose metabolism
Organism: Blautia luti ERR1022379
13 reactions and 21 genes.

- D-Fructose 1-phosphate <-> Dihydroxyacetone phosphate + D-Glyceraldehyde in the cytosol. D-Fructose 1-Phosphate D-Glyceraldehyde-3-Phosphate-Lyase (EC 4.1.2.13), encoded by ERR1022379.contigs.RAST.CDS.2392 or ERR1022379.contigs.RAST.CDS.2254 or ERR1022379.contigs.RAST.CDS.3275 or ERR1022379.contigs.RAST.CDS.2398.
- L-Rhamnulose 1-phosphate <-> Dihydroxyacetone phosphate + (S)-lactaldehyde in the cytosol. Rhamnulose-1-phosphate aldolase (EC 4.1.2.19), encoded by ERR1022379.contigs.RAST.CDS.2722.
- L-fucose <-> L-fuculose in the cytosol. L-fucose isomerase (EC 5.3.1.25), encoded by ERR1022379.contigs.RAST.CDS.3335.
- ATP + D-Mannose -> ADP + proton + D-Mannose 6-phosphate in the cytosol. Hexokinase (D-Mannose:ATP) (EC 2.7.1.1, 2.7.1.7), no gene assigned.
- D-Mannose 6-phosphate <-> D-Fructose 6-phosphate in the cytosol. Mannose-6-Phosphate Isomerase (EC 5.3.1.8), encoded by ERR1022379.contigs.RAST.CDS.1733 or ERR1022379.contigs.RAST.CDS.51.
- D-Mannose 1-phosphate <-> D-Mannose 6-phosphate in the cytosol. Phosphomannomutase (EC 5.4.2.8), encoded by ERR1022379.contigs.RAST.CDS.2747 or ERR1022379.contigs.RAST.CDS.50.
- GDP + proton + D-Mannose 1-phosphate -> GDP-alpha-D-mannose(2-) + hydrogenphosphate in the cytosol. Mannose-1-Phosphate Guanylyltransferase (GDP) (EC 2.7.7.22), encoded by ERR1022379.contigs.RAST.CDS.1734 or ERR1022379.contigs.RAST.CDS.52.
- GDP-alpha-D-mannose(2-) -> GDP-4-dehydro-6-deoxy-alpha-D-mannose(2-) + Water in the cytosol. GDP-D-Mannose Dehydratase (EC 4.2.1.47), encoded by ERR1022379.contigs.RAST.CDS.54.
- GDP-4-dehydro-6-deoxy-alpha-D-mannose(2-) + proton + Nicotinamide adenine dinucleotide phosphate - reduced -> GDP-L-fucose(2-) + Nicotinamide adenine dinucleotide phosphate in the cytosol. GDP-L-Fucose Synthase (EC 1.1.1.271), encoded by ERR1022379.contigs.RAST.CDS.53.
- Water + mannotriose (beta-1,4) <-> D-Galactose + Melibiose in the cytosol. Alpha-galactosidase (EC 3.2.1.22), encoded by ERR1022379.contigs.RAST.CDS.2978 or ERR1022379.contigs.RAST.CDS.2972.
- ATP + L-Rhamnulose -> ADP + proton + L-Rhamnulose 1-phosphate in the cytosol. rhamnulokinase (EC 2.7.1.5), encoded by ERR1022379.contigs.RAST.CDS.504 or ERR1022379.contigs.RAST.CDS.3324.
- Nicotinamide adenine dinucleotide + D-glucitol -> D-Fructose + proton + Nicotinamide adenine dinucleotide - reduced in the cytosol. D-Sorbitol Dehydrogenase (D-Fructose Producing) (EC 1.1.1.14, 1.1.1.15), encoded by ERR1022379.contigs.RAST.CDS.3804.
- ATP + D-Fructose -> ADP + D-Fructose 6-phosphate + proton in the cytosol. Hexokinase (D-Fructose:ATP) (EC 2.7.1.1, 2.7.1.4), encoded by ERR1022379.contigs.RAST.CDS.1938 or ERR1022379.contigs.RAST.CDS.3194.